Organism: Solanum lycopersicum
Source: MapMan bin assignment (PLAZA 5.0)

1,4-beta-glucan synthase (5):
LOC101251178 LOC101254463 LOC101263437 LOC101267858 Solyc09g057640.4

1,6-alpha-xylosyltransferase (3):
- LOC101263199 (probable xyloglucan 6-xylosyltransferase 5)
- LOC101267405 (probable xyloglucan 6-xylosyltransferase 3)
- Solyc01g067930.4

1,2-alpha-fucosyltransferase (3):
LOC101261727, LOC101260527, Solyc06g061210.4

Galacturonosyltransferase (2):
LOC101260319 LOC101261440

Galactosyltransferase (3):
- LOC101263331 (xyloglucan galactosyltransferase XLT2)
- LOC101247341 (xyloglucan galactosyltransferase XLT2)
- LOC101251138 (xyloglucan galactosyltransferase XLT2)

MapMan bin: Cell wall organisation > hemicellulose > xyloglucan > biosynthesis
Identifier: 21.2.1.1
Parent bin: Cell wall organisation > hemicellulose > xyloglucan
Child terms with annotated genes: Cell wall organisation > hemicellulose > xyloglucan > biosynthesis > 1,4-beta-glucan synthase (CSLC) (5); Cell wall organisation > hemicellulose > xyloglucan > biosynthesis > 1,6-alpha-xylosyltransferase (XXT) (3); Cell wall organisation > hemicellulose > xyloglucan > biosynthesis > 1,2-alpha-fucosyltransferase (FUT) (3); Cell wall organisation > hemicellulose > xyloglucan > biosynthesis > galacturonosyltransferase (XUT1) (2); Cell wall organisation > hemicellulose > xyloglucan > biosynthesis > galactosyltransferase (XLT2) (3)
